L-methionine biosynthesis via de novo pathway in Rhodotorula toruloides NP11

Class: Amino-acid biosynthesis. Proteins placed by automatic annotation (unreviewed entries).

Sub-pathway: L-homoserine from L-aspartate
Step 3 of 3: homoserine dehydrogenase (EC 1.1.1.3). Genes: RHTO_05802 (M7WL24), RHTO_05602 (M7WLZ3)
  L-homoserine + NADP(+) = L-aspartate 4-semialdehyde + NADPH + H(+) [RHEA:15761]

Not placed at a step:
Other members. Genes: RHTO_07691 (M7WXM9)
